Organism: Mus musculus (translated from human by orthology)
Evidence: text mining, prediction, high-throughput screens or automatic expansion of pathway diagrams; not curated as such by hand

Text-mined or predicted regulation:
1. Transcription factors without a cited paper, each regulates transcription of [this gene product]: Cebpa, Ctcf, Egr1, Esr1, Fos, Foxa1, Foxp1, Gata2, Gata3, Mitf, Tfap2c, Vdr [PAZAR, DoRothEA confidence D]; Elf1, Nr3c1, Six5, Yy1 [ENCODE-proximal]; Ets1 [JASPAR, PAZAR, DoRothEA confidence C]; Foxj2, Zbtb11, Znf592 [ReMap, DoRothEA confidence D]

Target: Ccdc174
Identifier: A0A0R4J0L8